Organism: Amborella trichopoda
Source: PlantRegMap
Method: promoter scan with the factor's binding motif, no further support

Genes with the motif in their promoter (179):
evm_27.TU.AmTr_v1.0_scaffold00001.149, evm_27.TU.AmTr_v1.0_scaffold00001.86, evm_27.TU.AmTr_v1.0_scaffold00002.2, evm_27.TU.AmTr_v1.0_scaffold00002.51, evm_27.TU.AmTr_v1.0_scaffold00002.532, evm_27.TU.AmTr_v1.0_scaffold00002.628, evm_27.TU.AmTr_v1.0_scaffold00003.128, evm_27.TU.AmTr_v1.0_scaffold00003.254, evm_27.TU.AmTr_v1.0_scaffold00004.100, evm_27.TU.AmTr_v1.0_scaffold00004.103, evm_27.TU.AmTr_v1.0_scaffold00005.150, evm_27.TU.AmTr_v1.0_scaffold00006.142, evm_27.TU.AmTr_v1.0_scaffold00006.28, evm_27.TU.AmTr_v1.0_scaffold00006.303, evm_27.TU.AmTr_v1.0_scaffold00008.112, evm_27.TU.AmTr_v1.0_scaffold00008.164, evm_27.TU.AmTr_v1.0_scaffold00008.224, evm_27.TU.AmTr_v1.0_scaffold00008.231, evm_27.TU.AmTr_v1.0_scaffold00009.294, evm_27.TU.AmTr_v1.0_scaffold00009.338, evm_27.TU.AmTr_v1.0_scaffold00010.116, evm_27.TU.AmTr_v1.0_scaffold00010.304, evm_27.TU.AmTr_v1.0_scaffold00012.229, evm_27.TU.AmTr_v1.0_scaffold00012.254, evm_27.TU.AmTr_v1.0_scaffold00012.336,
evm_27.TU.AmTr_v1.0_scaffold00012.84, evm_27.TU.AmTr_v1.0_scaffold00013.153, evm_27.TU.AmTr_v1.0_scaffold00013.225, evm_27.TU.AmTr_v1.0_scaffold00015.40, evm_27.TU.AmTr_v1.0_scaffold00015.90, evm_27.TU.AmTr_v1.0_scaffold00017.208, evm_27.TU.AmTr_v1.0_scaffold00017.22, evm_27.TU.AmTr_v1.0_scaffold00017.225, evm_27.TU.AmTr_v1.0_scaffold00019.177, evm_27.TU.AmTr_v1.0_scaffold00019.196, evm_27.TU.AmTr_v1.0_scaffold00020.49, evm_27.TU.AmTr_v1.0_scaffold00021.185, evm_27.TU.AmTr_v1.0_scaffold00022.121, evm_27.TU.AmTr_v1.0_scaffold00022.126, evm_27.TU.AmTr_v1.0_scaffold00022.140, evm_27.TU.AmTr_v1.0_scaffold00022.237, evm_27.TU.AmTr_v1.0_scaffold00022.365, evm_27.TU.AmTr_v1.0_scaffold00022.77, evm_27.TU.AmTr_v1.0_scaffold00023.44, evm_27.TU.AmTr_v1.0_scaffold00023.9, evm_27.TU.AmTr_v1.0_scaffold00024.236, evm_27.TU.AmTr_v1.0_scaffold00024.338, evm_27.TU.AmTr_v1.0_scaffold00024.354, evm_27.TU.AmTr_v1.0_scaffold00025.101, evm_27.TU.AmTr_v1.0_scaffold00025.128,
evm_27.TU.AmTr_v1.0_scaffold00025.348, evm_27.TU.AmTr_v1.0_scaffold00029.23, evm_27.TU.AmTr_v1.0_scaffold00029.261, evm_27.TU.AmTr_v1.0_scaffold00029.400, evm_27.TU.AmTr_v1.0_scaffold00029.415, evm_27.TU.AmTr_v1.0_scaffold00030.133, evm_27.TU.AmTr_v1.0_scaffold00030.62, evm_27.TU.AmTr_v1.0_scaffold00032.140, evm_27.TU.AmTr_v1.0_scaffold00032.18, evm_27.TU.AmTr_v1.0_scaffold00032.26, evm_27.TU.AmTr_v1.0_scaffold00033.103, evm_27.TU.AmTr_v1.0_scaffold00033.97, evm_27.TU.AmTr_v1.0_scaffold00036.162, evm_27.TU.AmTr_v1.0_scaffold00036.23, evm_27.TU.AmTr_v1.0_scaffold00036.32, evm_27.TU.AmTr_v1.0_scaffold00037.116, evm_27.TU.AmTr_v1.0_scaffold00038.57, evm_27.TU.AmTr_v1.0_scaffold00039.125, evm_27.TU.AmTr_v1.0_scaffold00039.15, evm_27.TU.AmTr_v1.0_scaffold00039.212, evm_27.TU.AmTr_v1.0_scaffold00039.47, evm_27.TU.AmTr_v1.0_scaffold00040.137, evm_27.TU.AmTr_v1.0_scaffold00041.115, evm_27.TU.AmTr_v1.0_scaffold00041.209, evm_27.TU.AmTr_v1.0_scaffold00041.247,
evm_27.TU.AmTr_v1.0_scaffold00041.26, evm_27.TU.AmTr_v1.0_scaffold00041.264, evm_27.TU.AmTr_v1.0_scaffold00041.35, evm_27.TU.AmTr_v1.0_scaffold00042.15, evm_27.TU.AmTr_v1.0_scaffold00045.21, evm_27.TU.AmTr_v1.0_scaffold00045.249, evm_27.TU.AmTr_v1.0_scaffold00045.64, evm_27.TU.AmTr_v1.0_scaffold00048.175, evm_27.TU.AmTr_v1.0_scaffold00048.24, evm_27.TU.AmTr_v1.0_scaffold00048.93, evm_27.TU.AmTr_v1.0_scaffold00049.36, evm_27.TU.AmTr_v1.0_scaffold00050.20, evm_27.TU.AmTr_v1.0_scaffold00050.33, evm_27.TU.AmTr_v1.0_scaffold00051.52, evm_27.TU.AmTr_v1.0_scaffold00052.117, evm_27.TU.AmTr_v1.0_scaffold00052.27, evm_27.TU.AmTr_v1.0_scaffold00053.108, evm_27.TU.AmTr_v1.0_scaffold00054.63, evm_27.TU.AmTr_v1.0_scaffold00055.162, evm_27.TU.AmTr_v1.0_scaffold00055.40, evm_27.TU.AmTr_v1.0_scaffold00056.127, evm_27.TU.AmTr_v1.0_scaffold00056.135, evm_27.TU.AmTr_v1.0_scaffold00057.185, evm_27.TU.AmTr_v1.0_scaffold00057.225, evm_27.TU.AmTr_v1.0_scaffold00058.75,
evm_27.TU.AmTr_v1.0_scaffold00060.19, evm_27.TU.AmTr_v1.0_scaffold00061.117, evm_27.TU.AmTr_v1.0_scaffold00061.30, evm_27.TU.AmTr_v1.0_scaffold00062.145, evm_27.TU.AmTr_v1.0_scaffold00062.22, evm_27.TU.AmTr_v1.0_scaffold00062.221, evm_27.TU.AmTr_v1.0_scaffold00063.3, evm_27.TU.AmTr_v1.0_scaffold00063.88, evm_27.TU.AmTr_v1.0_scaffold00064.88, evm_27.TU.AmTr_v1.0_scaffold00065.91, evm_27.TU.AmTr_v1.0_scaffold00069.66, evm_27.TU.AmTr_v1.0_scaffold00071.152, evm_27.TU.AmTr_v1.0_scaffold00071.178, evm_27.TU.AmTr_v1.0_scaffold00071.191, evm_27.TU.AmTr_v1.0_scaffold00071.75, evm_27.TU.AmTr_v1.0_scaffold00072.20, evm_27.TU.AmTr_v1.0_scaffold00074.115, evm_27.TU.AmTr_v1.0_scaffold00074.13, evm_27.TU.AmTr_v1.0_scaffold00074.71, evm_27.TU.AmTr_v1.0_scaffold00077.155, evm_27.TU.AmTr_v1.0_scaffold00077.92, evm_27.TU.AmTr_v1.0_scaffold00085.5, evm_27.TU.AmTr_v1.0_scaffold00086.38, evm_27.TU.AmTr_v1.0_scaffold00088.136, evm_27.TU.AmTr_v1.0_scaffold00088.5,
evm_27.TU.AmTr_v1.0_scaffold00092.154, evm_27.TU.AmTr_v1.0_scaffold00093.5, evm_27.TU.AmTr_v1.0_scaffold00095.126, evm_27.TU.AmTr_v1.0_scaffold00095.127, evm_27.TU.AmTr_v1.0_scaffold00095.135, evm_27.TU.AmTr_v1.0_scaffold00095.145, evm_27.TU.AmTr_v1.0_scaffold00095.9, evm_27.TU.AmTr_v1.0_scaffold00103.117, evm_27.TU.AmTr_v1.0_scaffold00104.60, evm_27.TU.AmTr_v1.0_scaffold00105.27, evm_27.TU.AmTr_v1.0_scaffold00105.3, evm_27.TU.AmTr_v1.0_scaffold00109.139, evm_27.TU.AmTr_v1.0_scaffold00109.61, evm_27.TU.AmTr_v1.0_scaffold00110.45, evm_27.TU.AmTr_v1.0_scaffold00111.121, evm_27.TU.AmTr_v1.0_scaffold00111.27, evm_27.TU.AmTr_v1.0_scaffold00111.9, evm_27.TU.AmTr_v1.0_scaffold00116.19, evm_27.TU.AmTr_v1.0_scaffold00119.15, evm_27.TU.AmTr_v1.0_scaffold00130.55, evm_27.TU.AmTr_v1.0_scaffold00130.65, evm_27.TU.AmTr_v1.0_scaffold00131.79, evm_27.TU.AmTr_v1.0_scaffold00133.24, evm_27.TU.AmTr_v1.0_scaffold00133.53, evm_27.TU.AmTr_v1.0_scaffold00134.29,
evm_27.TU.AmTr_v1.0_scaffold00134.38, evm_27.TU.AmTr_v1.0_scaffold00140.26, evm_27.TU.AmTr_v1.0_scaffold00140.41, evm_27.TU.AmTr_v1.0_scaffold00142.26, evm_27.TU.AmTr_v1.0_scaffold00142.27, evm_27.TU.AmTr_v1.0_scaffold00142.70, evm_27.TU.AmTr_v1.0_scaffold00144.45, evm_27.TU.AmTr_v1.0_scaffold00144.59, evm_27.TU.AmTr_v1.0_scaffold00146.44, evm_27.TU.AmTr_v1.0_scaffold00147.48, evm_27.TU.AmTr_v1.0_scaffold00154.10, evm_27.TU.AmTr_v1.0_scaffold00163.9, evm_27.TU.AmTr_v1.0_scaffold00168.17, evm_27.TU.AmTr_v1.0_scaffold00168.18, evm_27.TU.AmTr_v1.0_scaffold00171.35, evm_27.TU.AmTr_v1.0_scaffold00172.10, evm_27.TU.AmTr_v1.0_scaffold00172.4, evm_27.TU.AmTr_v1.0_scaffold00174.29, evm_27.TU.AmTr_v1.0_scaffold00177.33, evm_27.TU.AmTr_v1.0_scaffold00183.14, evm_27.TU.AmTr_v1.0_scaffold00185.13, evm_27.TU.AmTr_v1.0_scaffold00186.19, evm_27.TU.AmTr_v1.0_scaffold00204.4, evm_27.TU.AmTr_v1.0_scaffold00264.1, evm_27.TU.AmTr_v1.0_scaffold00311.3,
evm_27.TU.AmTr_v1.0_scaffold00378.1, evm_27.TU.AmTr_v1.0_scaffold00449.1, evm_27.TU.AmTr_v1.0_scaffold01692.1, evm_27.TU.AmTr_v1.0_scaffold05646.1

Regulon: evm_27.TU.AmTr_v1.0_scaffold00007.163 targets
